Momilactone biosynthesis

Organism: Avena sativa
Source: Plant Reactome R-ASA-1119308; GO: diterpene phytoalexin biosynthetic process (GO:0051502)

Inferred computationally, by protein orthology, from the curated rice pathway; names of forms and residue numbers follow that pathway's proteins.

Part of: Secondary metabolism

Steps:

Reaction 1: syn-copalyl diphosphate->9beta-pimara-7,15-diene
Equation: syn-copalyl diphosphate => 9beta-pimara-7,15-diene
Takes place in: plastid stroma
Catalyst: AVESA.00001b.r3.4Ag0002147
Where:
  syn-copalyl diphosphate = 5alpha,9beta,10alpha-labda-8(20),13-dien-15-yl diphosphate

Participating genes (1): AVESA.00001b.r3.4Ag0002147